Pathway: N-Glycan biosynthesis - Aedes aegypti (yellow fever mosquito)
KEGG pathway aag00510
Organism: Aedes aegypti (yellow fever mosquito) (Eukaryotes > Animals > Insects > Diptera)
Derived from the reference map by orthology, which does not show that the pathway is active here.
Class: Metabolism > Glycan biosynthesis and metabolism

N-glycan precursor biosynthesis (module M00055, complete in this genome)
1) Dolichyl phosphate => N-Acetyl-D-glucosaminyldiphosphodolichol. UDP-N-acetyl-alpha-D-glucosamine + Dolichyl phosphate <=> UMP + N-Acetyl-D-glucosaminyldiphosphodolichol (R05969, EC 2.7.8.15). Catalysed by UDP-N-acetylglucosamine--dolichyl-phosphate N-acetylglucosaminephosphotransferase: Alg7 (5566910).
2) N-Acetyl-D-glucosaminyldiphosphodolichol => N,N'-Chitobiosyldiphosphodolichol. UDP-N-acetyl-D-glucosamine + N-Acetyl-D-glucosaminyldiphosphodolichol <=> UDP + N,N'-Chitobiosyldiphosphodolichol (R05970, EC 2.4.1.141). Catalysed by beta-1,4-N-acetylglucosaminyltransferase: Alg13 (5577530); beta-1,4-N-acetylglucosaminyltransferase: Alg14 (5576138).
3) N,N'-Chitobiosyldiphosphodolichol => (GlcNAc)2 (Man)1 (PP-Dol)1. GDP-D-mannose + N,N'-Chitobiosyldiphosphodolichol <=> GDP + G00003 (R05972, EC 2.4.1.142). Catalysed by beta-1,4-mannosyltransferase: Alg1 (5577325).
4) (GlcNAc)2 (Man)1 (PP-Dol)1 => (GlcNAc)2 (Man)2 (PP-Dol)1. GDP-D-mannose + G00003 <=> GDP + G00004 (R05973, EC 2.4.1.132). Catalysed by alpha-1,3/alpha-1,6-mannosyltransferase: Alg2 (5575716).
5) (GlcNAc)2 (Man)2 (PP-Dol)1 => (GlcNAc)2 (Man)3 (PP-Dol)1. GDP-D-mannose + G00004 <=> GDP + G00005 (R06238, EC 2.4.1.257). Catalysed by alpha-1,3/alpha-1,6-mannosyltransferase: Alg2.
6) (GlcNAc)2 (Man)3 (PP-Dol)1 => (GlcNAc)2 (Man)4 (PP-Dol)1. G00005 + GDP-D-mannose <=> G10526 + GDP (R06127, EC 2.4.1.131). Catalysed by alpha-1,2-mannosyltransferase: Alg11 (5563668).
7) (GlcNAc)2 (Man)4 (PP-Dol)1 => (GlcNAc)2 (Man)5 (PP-Dol)1. G10526 + GDP-D-mannose <=> G00006 + GDP (R06128, EC 2.4.1.131). Catalysed by alpha-1,2-mannosyltransferase: Alg11.
8) (GlcNAc)2 (Man)5 (PP-Dol)1 => (GlcNAc)2 (Man)6 (PP-Dol)1. Dolichyl phosphate D-mannose + G00006 <=> Dolichyl phosphate + G10595 (R06258, EC 2.4.1.258). Catalysed by alpha-1,3-mannosyltransferase: Alg3 (5574793).
9) (GlcNAc)2 (Man)6 (PP-Dol)1 => (GlcNAc)2 (Man)7 (PP-Dol)1. Dolichyl phosphate D-mannose + G10595 <=> Dolichyl phosphate + G10596 (R06259, EC 2.4.1.259). Catalysed by alpha-1,2-mannosyltransferase: 110679381, 5569009.
10) (GlcNAc)2 (Man)7 (PP-Dol)1 => (GlcNAc)2 (Man)8 (PP-Dol)1. Dolichyl phosphate D-mannose + G10596 <=> Dolichyl phosphate + G10597 (R06260, EC 2.4.1.260). Catalysed by alpha-1,6-mannosyltransferase: Alg12 (5564018).
11) (GlcNAc)2 (Man)8 (PP-Dol)1 => (GlcNAc)2 (Man)9 (PP-Dol)1. Dolichyl phosphate D-mannose + G10597 <=> Dolichyl phosphate + G00007 (R06261, EC 2.4.1.261). Catalysed by alpha-1,2-mannosyltransferase: 110679381, 5569009.
12) From the substrate of step 1: Dolichyl phosphate => Dolichyl beta-D-glucosyl phosphate. UDP-glucose + Dolichyl phosphate <=> UDP + Dolichyl beta-D-glucosyl phosphate (R01005, EC 2.4.1.117). Catalysed by dolichyl-phosphate beta-glucosyltransferase: wol (5576963).
13) Dolichyl beta-D-glucosyl phosphate + (GlcNAc)2 (Man)9 (PP-Dol)1 => (Glc)1 (GlcNAc)2 (Man)9 (PP-Dol)1. Dolichyl D-glucosyl phosphate + G00007 <=> Dolichyl phosphate + G10598 (R06262, EC 2.4.1.267). Catalysed by alpha-1,3-glucosyltransferase: gny (5567997).
14) (Glc)1 (GlcNAc)2 (Man)9 (PP-Dol)1 => (Glc)2 (GlcNAc)2 (Man)9 (PP-Dol)1. Dolichyl D-glucosyl phosphate + G10598 <=> Dolichyl phosphate + G10599 (R06263, EC 2.4.1.265). Catalysed by alpha-1,3-glucosyltransferase: xit (5580305).
15) (Glc)2 (GlcNAc)2 (Man)9 (PP-Dol)1 => (Glc)3 (GlcNAc)2 (Man)9 (PP-Dol)1. Dolichyl D-glucosyl phosphate + G10599 <=> Dolichyl phosphate + G00008 (R06264, EC 2.4.1.256). Catalysed by alpha-1,2-glucosyltransferase: Alg10 (5569660).

N-glycan precursor trimming (module M00073, complete in this genome)
1) (Glc)3 (GlcNAc)2 (Man)9 (Asn)1 => (Glc)2 (GlcNAc)2 (Man)9 (Asn)1. H2O + G00009 <=> beta-D-Glucose + G00171 (R05979, EC 3.2.1.106). Catalysed by mannosyl-oligosaccharide glucosidase: GCS1 (5576381).
2) (Glc)2 (GlcNAc)2 (Man)9 (Asn)1 => (Glc)1 (GlcNAc)2 (Man)9 (Asn)1. H2O + G00171 <=> D-Glucose + G00010 (R05980, EC 3.2.1.207). Catalysed by mannosyl-oligosaccharide alpha-1,3-glucosidase: 110677186, GCS2alpha (5573557).
3) (Glc)1 (GlcNAc)2 (Man)9 (Asn)1 => (GlcNAc)2 (Man)9 (Asn)1. H2O + G00010 <=> D-Glucose + G00011 (R05981, EC 3.2.1.207). Catalysed by mannosyl-oligosaccharide alpha-1,3-glucosidase: 110677186, GCS2alpha.
4) (GlcNAc)2 (Man)9 (Asn)1 => (GlcNAc)2 (Man)8 (Asn)1. H2O + G00011 <=> D-Mannose + G10694 (R06722, EC 3.2.1.209). Catalysed by endoplasmic reticulum Man9GlcNAc2 1,2-alpha-mannosidase: 110681198, alpha-Man-Ib (5567412).
5) (GlcNAc)2 (Man)8 (Asn)1 => (GlcNAc)2 (Man)5 (Asn)1. G10694 + 3 H2O <=> G00012 + 3 D-Mannose (R12479, EC 3.2.1.113). Catalysed by mannosyl-oligosaccharide alpha-1,2-mannosidase: alpha-Man-Ia (5578387).

N-glycan biosynthesis, complex type (module M00075, partly present)
1) (GlcNAc)3 (Man)5 (Asn)1 => (GlcNAc)3 (Man)3 (Asn)1. G00013 + 2 H2O <=> G00014 + 2 alpha-D-Mannose (R05984, EC 3.2.1.114). Catalysed by alpha-mannosidase II: alpha-Man-IIa (5575653).
2) (GlcNAc)3 (Man)3 (Asn)1 => (GlcNAc)4 (Man)3 (Asn)1. UDP-N-acetyl-D-glucosamine + G00014 <=> UDP + G00015 (R05985, EC 2.4.1.143). Catalysed by alpha-1,6-mannosyl-glycoprotein beta-1,2-N-acetylglucosaminyltransferase: Mgat2 (5567292).
3) (GlcNAc)4 (Man)3 (Asn)1 => (GlcNAc)5 (Man)3 (Asn)1. UDP-N-acetyl-D-glucosamine + G00015 <=> UDP + G00019 (R05986, EC 2.4.1.144). Catalysed by beta-1,4-mannosyl-glycoprotein beta-1,4-N-acetylglucosaminyltransferase: 5566942.
4) From the product of step 2: (GlcNAc)4 (Man)3 (Asn)1 => (GlcNAc)5 (Man)3 (Asn)1. UDP-N-acetyl-D-glucosamine + G00015 <=> UDP + G00020 (R05987, EC 2.4.1.145). Catalysed by alpha-1,3-mannosylglycoprotein beta-1,4-N-acetylglucosaminyltransferase A/B: Mgat4a (5578895).
5) (GlcNAc)5 (Man)3 (Asn)1 => (GlcNAc)6 (Man)3 (Asn)1. Reaction R05991. No gene is listed for this step.
6) (GlcNAc)6 (Man)3 (Asn)1 => (GlcNAc)7 (Man)3 (Asn)1. Reaction R05992. No gene is listed for this step.
7) From the product of step 2: (GlcNAc)4 (Man)3 (Asn)1 => Core fucose. GDP-L-fucose + G00015 <=> GDP + Core fucose (R05988, EC 2.4.1.68). Catalysed by glycoprotein 6-alpha-L-fucosyltransferase: FucT6 (5570202).
8) Core fucose => (Gal)2 (GlcNAc)4 (LFuc)1 (Man)3 (Asn)1. Reaction R05989. No gene is listed for this step.
9) (Gal)2 (GlcNAc)4 (LFuc)1 (Man)3 (Asn)1 => DS 3. Reaction R05990. No gene is listed for this step.

Further reactions
* (Glc)3 (GlcNAc)2 (Man)9 (PP-Dol)1 + Protein asparagine => Dolichyl diphosphate + (Glc)3 (GlcNAc)2 (Man)9 (Asn)1. Protein asparagine + G00008 <=> Dolichyl diphosphate + G00009 (R05976, EC 2.4.99.18). Catalysed by dolichyl-diphosphooligosaccharide---protein glycosyltransferase subunit 4: 110676370; dolichyl-diphosphooligosaccharide---protein glycosyltransferase: Stt3A (5564391), Stt3B (5576121); dolichyl-diphosphooligosaccharide---protein glycosyltransferase subunit 1 (ribophorin I): 5580330; dolichyl-diphosphooligosaccharide---protein glycosyltransferase subunit 2 (ribophorin II): OstDelta (5579328); dolichyl-diphosphooligosaccharide---protein glycosyltransferase subunit DAD1/OST2: Dad1 (5573948); dolichyl-diphosphooligosaccharide---protein glycosyltransferase subunit DDOST/WBP1: 5580056; dolichyl-diphosphooligosaccharide---protein glycosyltransferase subunit MAGT1/TUSC3: Ostgamma (5566520); oligosaccharyltransferase complex subunit OSTC: 5573938; transmembrane protein 258: kud (5576414); dolichyl-diphosphooligosaccharide--protein glycosyltransferase subunit KCP2: 5569432.
* Dolichol => Dolichyl phosphate. CTP + Dolichol <=> CDP + Dolichyl phosphate (R01018, EC 2.7.1.108). Catalysed by dolichol kinase: Dolk (5568847).
* GDP-mannose + Dolichyl phosphate => Dolichyl phosphate D-mannose. GDP-mannose + Dolichyl phosphate <=> GDP + Dolichyl phosphate D-mannose (R01009, EC 2.4.1.83). Catalysed by dolichol-phosphate mannosyltransferase: Dpm1 (5580034); dolichol-phosphate mannosyltransferase subunit 3: Dpm3 (5565608).
* (GlcNAc)2 (Man)5 (Asn)1 => (GlcNAc)3 (Man)5 (Asn)1. UDP-N-acetyl-D-glucosamine + G00012 <=> UDP + G00013 (R05983, EC 2.4.1.101). Catalysed by alpha-1,3-mannosyl-glycoprotein beta-1,2-N-acetylglucosaminyltransferase: 5574341.
* Dolichyl diphosphate => Dolichyl phosphate. Dolichyl diphosphate + H2O <=> Dolichyl phosphate + Orthophosphate (R01004, EC 3.6.1.43). Catalysed by dolichyldiphosphatase: 5579185.
* Polyprenol => Dolichol. Dolichol + NADP+ <=> Polyprenol + NADPH + H+ (R12299, EC 1.3.1.94). Catalysed by 3-oxo-5-alpha-steroid 4-dehydrogenase 3 / polyprenol reductase: 110674017, 5575734.
* ditrans,polycis-Polyprenal => Dolichal. Dolichal + NADP+ <=> ditrans,polycis-Polyprenal + NADPH + H+ (R13444, EC 1.3.1.94). Catalysed by 3-oxo-5-alpha-steroid 4-dehydrogenase 3 / polyprenol reductase: 110674017, 5575734.

Interactions and regulation (reference wiring, genes placed by orthology)
* 110681198 [MAN1B]/alpha-Man-Ib is linked to alpha-Man-Ia (relation type not given).
* alpha-Man-Ia is linked to 5574341 [MGAT1] (relation type not given).

Modules complete in this genome
* N-glycan precursor biosynthesis (M00055)
* N-glycosylation by oligosaccharyltransferase (M00072)
* N-glycan precursor trimming (M00073)
